# Phenylalanine, tyrosine and tryptophan biosynthesis - Acidianus sulfidivorans
KEGG pathway asul00400
Organism: Acidianus sulfidivorans (Prokaryotes > Archaea > Thermoproteota > Acidianus)
The steps and any description are KEGG's general ones. This genome's genes are matched to them by orthology.
Only part of this genome's gene assignments is listed here.
Class: Metabolism > Amino acid metabolism

## Tryptophan biosynthesis, chorismate => tryptophan (module M00023, complete in this genome)
1. Chorismate => Anthranilate. Reaction R00985 or R00986.
2. Anthranilate <=> N-(5-Phospho-D-ribosyl)anthranilate. N-(5-Phospho-D-ribosyl)anthranilate + Diphosphate <=> Anthranilate + 5-Phospho-alpha-D-ribose 1-diphosphate (R01073, EC 2.4.2.18). Catalysed by anthranilate phosphoribosyltransferase: trpD (DFR86_09535).
3. N-(5-Phospho-D-ribosyl)anthranilate <=> 1-(2-Carboxyphenylamino)-1-deoxy-D-ribulose 5-phosphate. Reaction R03509.
4. 1-(2-Carboxyphenylamino)-1-deoxy-D-ribulose 5-phosphate <=> Indoleglycerol phosphate. 1-(2-Carboxyphenylamino)-1-deoxy-D-ribulose 5-phosphate <=> Indoleglycerol phosphate + CO2 + H2O (R03508, EC 4.1.1.48). Catalysed by indole-3-glycerol phosphate synthase: trpC (DFR86_09515).
5. Indoleglycerol phosphate <=> L-Tryptophan. L-Serine + Indoleglycerol phosphate <=> L-Tryptophan + D-Glyceraldehyde 3-phosphate + H2O (R02722, EC 4.2.1.20). Catalysed by tryptophan synthase alpha chain: DFR86_09540; tryptophan synthase beta chain: DFR86_04810, DFR86_09545.

## Further reactions
Phosphoenolpyruvate + D-Erythrose 4-phosphate => 2-Dehydro-3-deoxy-D-arabino-heptonate 7-phosphate. Phosphoenolpyruvate + D-Erythrose 4-phosphate + H2O <=> 2-Dehydro-3-deoxy-D-arabino-heptonate 7-phosphate + Orthophosphate (R01826, EC 2.5.1.54). Catalysed by 3-deoxy-7-phosphoheptulonate synthase: aroF (DFR86_08860).
5-O-(1-Carboxyvinyl)-3-phosphoshikimate => Chorismate. 5-O-(1-Carboxyvinyl)-3-phosphoshikimate <=> Chorismate + Orthophosphate (R01714, EC 4.2.3.5). Catalysed by chorismate synthase: aroC (DFR86_08845).
Phenylpyruvate <=> L-Phenylalanine. L-Phenylalanine + 2-Oxoglutarate <=> Phenylpyruvate + L-Glutamate (R00694, EC 2.6.1.1, 2.6.1.9). Catalysed by aspartate aminotransferase: DFR86_09510; histidinol-phosphate aminotransferase: hisC (DFR86_08525).
3-(4-Hydroxyphenyl)pyruvate <=> L-Tyrosine. L-Tyrosine + 2-Oxoglutarate <=> 3-(4-Hydroxyphenyl)pyruvate + L-Glutamate (R00734, EC 2.6.1.1, 2.6.1.9). Catalysed by aspartate aminotransferase: DFR86_09510; histidinol-phosphate aminotransferase: hisC.
Indoleglycerol phosphate <=> Indole. Indoleglycerol phosphate <=> Indole + D-Glyceraldehyde 3-phosphate (R02340, EC 4.2.1.20). Catalysed by tryptophan synthase alpha chain: DFR86_09540; tryptophan synthase beta chain: DFR86_04810, DFR86_09545.
Indole => L-Tryptophan. L-Serine + Indole <=> L-Tryptophan + H2O (R00674, EC 4.2.1.20). Catalysed by tryptophan synthase alpha chain: DFR86_09540; tryptophan synthase beta chain: DFR86_04810, DFR86_09545.

## Modules complete in this genome
Tryptophan biosynthesis, chorismate => tryptophan (M00023)
